Organism: Secale cereale
Source: MapMan bin assignment (PLAZA 5.0)

Genes assigned to this bin (1):
- GWHGASIY038398

MapMan bin: Lipid metabolism > sphingolipid biosynthesis > serine C-palmitoyltransferase complex > catalytic subunit LCB1
Identifier: 5.4.1.1
Parent bin: Lipid metabolism > sphingolipid biosynthesis > serine C-palmitoyltransferase complex
